Butanoate metabolism in Streptomyces noursei ATCC 11455
Subsystem of EMBL GEMs Streptomyces noursei ATCC 11455, a genome-scale metabolic model of Streptomyces noursei ATCC 11455. It holds 3 reactions and 4 genes.
The model file names no subsystems; reactions are grouped by the subsystem or pathway that their identifiers have in BiGG, VMH, KEGG or MetaCyc, so a group may be only a fragment of its pathway.

reaction | equation | compartment | EC | gene rule | PMID
Acetoin dehydrogenase | NAD+ + R Acetoin → H+ + NADH + Diacetyl | cytosol | 1.1.1.303 | WP_067355378.1 | -
Acetoin dehydrogenase | NADP+ + R Acetoin → H+ + NADPH + Diacetyl | cytosol | - | WP_067355378.1 | -
HCO3 equilibration reaction | CO2 + H2O ⇌ H+ + Bicarbonate | cytosol | 4.2.1.1 | WP_067348585.1 or WP_067355055.1 or WP_067359144.1 (can also be spontaneous) | -